Organism: Halalkalicoccus jeotgali B3, genome GCF_000196895.1 (Euryarchaeota); 5 of 9 orthologous groups of one pathway present.

- UbiA, 4-hydroxybenzoate polyprenyltransferase (COG0382; EC 2.5.1.39): HACJB3_RS02805 (WP_008418161.1, 275 aa), HACJB3_RS05665 (WP_008414744.1, 276 aa), HACJB3_RS07375 (WP_008417741.1, 315 aa), HACJB3_RS10855 (WP_008416817.1, 277 aa)
- UbiD, 3-polyprenyl-4-hydroxybenzoate decarboxylase catalytic subunit (COG0043; EC 4.1.1.98): HACJB3_RS14950 (WP_008413998.1, 499 aa), HACJB3_RS14955 (WP_008413997.1, 463 aa)
- UbiH, 2-polyprenyl-6-methoxyphenol hydroxylase (COG0654; EC 1.14.13.240): HACJB3_RS00870 (WP_238532778.1, 374 aa), HACJB3_RS10635 (WP_008416873.1, 430 aa)
- AarF, Probable protein kinase of UbiI (COG0661): HACJB3_RS05835 (WP_008414793.1, 554 aa)
- UbiG, 2-polyprenyl-6-hydroxyphenol methylase (COG2227; EC 2.1.1.222): HACJB3_RS02990 (WP_008418102.1, 205 aa), HACJB3_RS04485 (WP_008414384.1, 183 aa)
Not found in this genome: UbiC (COG3161), UbiX (COG0163), COQ7 (COG2941), COQ4 (COG5031)

Pathway or system: Ubiquinone biosynthesis.
